Purine metabolism - Natrinema thermotolerans
KEGG pathway hjt00230
Organism: Natrinema thermotolerans (Prokaryotes > Archaea > Methanobacteriota > Natrinema)
Genes are placed on KEGG's reference pathway by orthology. The organism may not use every step.
Class: Metabolism > Nucleotide metabolism

De novo purine biosynthesis, PRPP + glutamine => IMP (module M00048, complete in this genome):
(1) 5-Phospho-alpha-D-ribose 1-diphosphate + L-Glutamine => 5-Phosphoribosylamine. 5-Phosphoribosylamine + Diphosphate + L-Glutamate <=> L-Glutamine + 5-Phospho-alpha-D-ribose 1-diphosphate + H2O (R01072, EC 2.4.2.14). Catalysed by amidophosphoribosyltransferase: purF (DVR14_16140), purF (DVR14_20260).
(2) 5-Phosphoribosylamine => 5'-Phosphoribosylglycinamide. ATP + 5-Phosphoribosylamine + Glycine <=> ADP + Orthophosphate + 5'-Phosphoribosylglycinamide (R04144, EC 6.3.4.13). Catalysed by phosphoribosylamine---glycine ligase: purD (DVR14_02445).
(3) 5'-Phosphoribosylglycinamide => 5'-Phosphoribosyl-N-formylglycinamide. 10-Formyltetrahydrofolate + 5'-Phosphoribosylglycinamide <=> Tetrahydrofolate + 5'-Phosphoribosyl-N-formylglycinamide (R04325, EC 2.1.2.2). Catalysed by phosphoribosylglycinamide/phosphoribosylaminoimidazolecarboxamide formyltransferase: DVR14_06190.
(4) 5'-Phosphoribosyl-N-formylglycinamide => 2-(Formamido)-N1-(5'-phosphoribosyl)acetamidine. ATP + 5'-Phosphoribosyl-N-formylglycinamide + L-Glutamine + H2O <=> ADP + Orthophosphate + 2-(Formamido)-N1-(5'-phosphoribosyl)acetamidine + L-Glutamate (R04463, EC 6.3.5.3). Catalysed by phosphoribosylformylglycinamidine synthase subunit PurS: purS (DVR14_05830); phosphoribosylformylglycinamidine synthase subunit PurQ / glutaminase: purQ (DVR14_05835); phosphoribosylformylglycinamidine synthase subunit PurL: purL (DVR14_01900).
(5) 2-(Formamido)-N1-(5'-phosphoribosyl)acetamidine => Aminoimidazole ribotide. ATP + 2-(Formamido)-N1-(5'-phosphoribosyl)acetamidine <=> ADP + Orthophosphate + Aminoimidazole ribotide (R04208, EC 6.3.3.1). Catalysed by phosphoribosylformylglycinamidine cyclo-ligase: DVR14_02065.
(6) Aminoimidazole ribotide => 5-Carboxyamino-1-(5-phospho-D-ribosyl)imidazole. ATP + Aminoimidazole ribotide + HCO3- <=> ADP + Orthophosphate + 5-Carboxyamino-1-(5-phospho-D-ribosyl)imidazole (R07404, EC 6.3.4.18). Catalysed by 5-(carboxyamino)imidazole ribonucleotide synthase: purK (DVR14_05395).
(7) 5-Carboxyamino-1-(5-phospho-D-ribosyl)imidazole <=> 1-(5-Phospho-D-ribosyl)-5-amino-4-imidazolecarboxylate (R07405, EC 5.4.99.18). Catalysed by 5-(carboxyamino)imidazole ribonucleotide mutase: DVR14_05405.
(8) 1-(5-Phospho-D-ribosyl)-5-amino-4-imidazolecarboxylate <=> 1-(5'-Phosphoribosyl)-5-amino-4-(N-succinocarboxamide)-imidazole. ATP + 1-(5-Phospho-D-ribosyl)-5-amino-4-imidazolecarboxylate + L-Aspartate <=> ADP + Orthophosphate + 1-(5'-Phosphoribosyl)-5-amino-4-(N-succinocarboxamide)-imidazole (R04591, EC 6.3.2.6). Catalysed by phosphoribosylaminoimidazole-succinocarboxamide synthase: DVR14_05795.
(9) 1-(5'-Phosphoribosyl)-5-amino-4-(N-succinocarboxamide)-imidazole <=> 1-(5'-Phosphoribosyl)-5-amino-4-imidazolecarboxamide. 1-(5'-Phosphoribosyl)-5-amino-4-(N-succinocarboxamide)-imidazole <=> Fumarate + 1-(5'-Phosphoribosyl)-5-amino-4-imidazolecarboxamide (R04559, EC 4.3.2.2). Catalysed by adenylosuccinate lyase: DVR14_06195.
(10) 1-(5'-Phosphoribosyl)-5-amino-4-imidazolecarboxamide => 1-(5'-Phosphoribosyl)-5-formamido-4-imidazolecarboxamide. 10-Formyltetrahydrofolate + 1-(5'-Phosphoribosyl)-5-amino-4-imidazolecarboxamide <=> Tetrahydrofolate + 1-(5'-Phosphoribosyl)-5-formamido-4-imidazolecarboxamide (R04560, EC 2.1.2.3). Catalysed by phosphoribosylglycinamide/phosphoribosylaminoimidazolecarboxamide formyltransferase: DVR14_06190.
(11) 1-(5'-Phosphoribosyl)-5-formamido-4-imidazolecarboxamide <=> IMP. IMP + H2O <=> 1-(5'-Phosphoribosyl)-5-formamido-4-imidazolecarboxamide (R01127, EC 3.5.4.10). Catalysed by IMP cyclohydrolase: DVR14_09260.

Adenine ribonucleotide biosynthesis, IMP => ADP,ATP (module M00049, complete in this genome):
(1) IMP => N6-(1,2-Dicarboxyethyl)-AMP. GTP + IMP + L-Aspartate <=> GDP + Orthophosphate + N6-(1,2-Dicarboxyethyl)-AMP (R01135, EC 6.3.4.4). Catalysed by adenylosuccinate synthase: DVR14_03705.
(2) N6-(1,2-Dicarboxyethyl)-AMP => AMP. N6-(1,2-Dicarboxyethyl)-AMP <=> Fumarate + AMP (R01083, EC 4.3.2.2). Catalysed by adenylosuccinate lyase: DVR14_06195.
(3) AMP <=> ADP. ATP + AMP <=> 2 ADP (R00127, EC 2.7.4.3). Catalysed by adenylate kinase: DVR14_13840; adenylate kinase: DVR14_19180, DVR14_23310.
(4) ADP <=> ATP. ATP + NDP <=> ADP + Nucleoside triphosphate (R00331, EC 2.7.4.6). Catalysed by nucleoside-diphosphate kinase: DVR14_18030, DVR14_22160.

Deoxyribonucleotide biosynthesis, ADP/GDP/CDP/UDP => dATP/dGTP/dCTP/dUTP (module M00053, complete in this genome):
(1) ADP => dADP. dADP + Thioredoxin disulfide + H2O <=> Thioredoxin + ADP (R02017, EC 1.17.4.1). Catalysed by ribonucleoside-diphosphate reductase alpha chain: DVR14_15010; ribonucleoside-diphosphate reductase beta chain: DVR14_07830, DVR14_12415, DVR14_15145.
(2) dADP <=> dATP. ATP + dADP <=> ADP + dATP (R01137, EC 2.7.4.6). Catalysed by nucleoside-diphosphate kinase: DVR14_18030, DVR14_22160.
(3) New starting compound: GDP => dGDP. dGDP + Thioredoxin disulfide + H2O <=> GDP + Thioredoxin (R02019, EC 1.17.4.1). Catalysed by ribonucleoside-diphosphate reductase alpha chain: DVR14_15010; ribonucleoside-diphosphate reductase beta chain: DVR14_07830, DVR14_12415, DVR14_15145.
(4) dGDP <=> dGTP. ATP + dGDP <=> ADP + dGTP (R01857, EC 2.7.4.6). Catalysed by nucleoside-diphosphate kinase: DVR14_18030, DVR14_22160.
(5) New starting compound: CDP => dCDP. dCDP + Thioredoxin disulfide + H2O <=> Thioredoxin + CDP (R02024, EC 1.17.4.1). Catalysed by ribonucleoside-diphosphate reductase alpha chain: DVR14_15010; ribonucleoside-diphosphate reductase beta chain: DVR14_07830, DVR14_12415, DVR14_15145.
(6) dCDP => dCTP. ATP + dCDP <=> ADP + dCTP (R02326, EC 2.7.4.6). Catalysed by nucleoside-diphosphate kinase: DVR14_18030, DVR14_22160.
(7) New starting compound: UDP => dUDP. dUDP + Thioredoxin disulfide + H2O <=> Thioredoxin + UDP (R02018, EC 1.17.4.1). Catalysed by ribonucleoside-diphosphate reductase alpha chain: DVR14_15010; ribonucleoside-diphosphate reductase beta chain: DVR14_07830, DVR14_12415, DVR14_15145.
(8) dUDP => dUTP. ATP + dUDP <=> ADP + dUTP (R02331, EC 2.7.4.6). Catalysed by nucleoside-diphosphate kinase: DVR14_18030, DVR14_22160.

Guanine ribonucleotide biosynthesis, IMP => GDP,GTP (module M00050, partly present):
(1) IMP => Xanthosine 5'-phosphate. IMP + NAD+ + H2O <=> Xanthosine 5'-phosphate + NADH + H+ (R01130, EC 1.1.1.205). Catalysed by IMP dehydrogenase: DVR14_12745, DVR14_19050, DVR14_23180.
(2) Xanthosine 5'-phosphate => GMP. ATP + Xanthosine 5'-phosphate + Ammonia <=> AMP + Diphosphate + GMP (R01230, EC 6.3.5.2). Catalysed by GMP synthase (glutamine-hydrolysing): DVR14_06805, DVR14_09535. Alternatively: ATP + Xanthosine 5'-phosphate + L-Glutamine + H2O <=> AMP + Diphosphate + GMP + L-Glutamate (R01231, EC 6.3.5.2). Catalysed by GMP synthase (glutamine-hydrolysing): DVR14_06805, DVR14_09535.
(3) GMP <=> GDP. Reaction R00332. No gene is listed for this step.
(4) GDP <=> GTP. ATP + GDP <=> ADP + GTP (R00330, EC 2.7.4.6). Catalysed by nucleoside-diphosphate kinase: DVR14_18030, DVR14_22160.

Further reactions:
* IMP => Inosine. IMP + H2O <=> Inosine + Orthophosphate (R01126, EC 3.1.3.5). Catalysed by 5'/3'-nucleotidase: surE (DVR14_04905), surE (DVR14_05220).
* AMP => Adenosine. AMP + H2O <=> Adenosine + Orthophosphate (R00183, EC 3.1.3.5). Catalysed by 5'/3'-nucleotidase: surE.
* (S)-Allantoin <=> Allantoate. (S)-Allantoin + H2O <=> Allantoate (R02425, EC 3.5.2.5). Catalysed by allantoinase: allB (DVR14_15835).
* GMP => Guanosine. GMP + H2O <=> Guanosine + Orthophosphate (R01227, EC 3.1.3.5). Catalysed by 5'/3'-nucleotidase: surE.
* Guanosine <=> Guanine. Guanosine + Orthophosphate <=> Guanine + alpha-D-Ribose 1-phosphate (R02147, EC 2.4.2.15). Catalysed by guanosine phosphorylase: DVR14_07570.
* D-Ribose 5-phosphate => 5-Phospho-alpha-D-ribose 1-diphosphate. ATP + D-Ribose 5-phosphate <=> AMP + 5-Phospho-alpha-D-ribose 1-diphosphate (R01049, EC 2.7.6.1). Catalysed by ribose-phosphate pyrophosphokinase: DVR14_09795.
* 1-(5'-Phosphoribosyl)-5-amino-4-imidazolecarboxamide <=> 5-Amino-4-imidazolecarboxyamide. 1-(5'-Phosphoribosyl)-5-amino-4-imidazolecarboxamide + Diphosphate <=> 5-Amino-4-imidazolecarboxyamide + 5-Phospho-alpha-D-ribose 1-diphosphate (R04378, EC 2.4.2.7). Catalysed by adenine phosphoribosyltransferase: DVR14_05165, DVR14_11095.
* Adenine => Hypoxanthine. Adenine + H2O <=> Hypoxanthine + Ammonia (R01244, EC 3.5.4.2). Catalysed by adenine deaminase: DVR14_17460, DVR14_21590.
* dAMP <=> dADP. ATP + dAMP <=> ADP + dADP (R01547, EC 2.7.4.3). Catalysed by adenylate kinase: DVR14_13840; adenylate kinase: DVR14_19180, DVR14_23310.
* dAMP <=> Deoxyadenosine. dAMP + H2O <=> Deoxyadenosine + Orthophosphate (R02088, EC 3.1.3.5). Catalysed by 5'/3'-nucleotidase: surE.
* AMP <=> Adenine. AMP + Diphosphate <=> Adenine + 5-Phospho-alpha-D-ribose 1-diphosphate (R00190, EC 2.4.2.7). Catalysed by adenine phosphoribosyltransferase: DVR14_05165, DVR14_11095.
* Xanthosine 5'-phosphate => Xanthosine. Xanthosine 5'-phosphate + H2O <=> Xanthosine + Orthophosphate (R02719, EC 3.1.3.5). Catalysed by 5'/3'-nucleotidase: surE.
* ADP => P1,P4-Bis(5'-adenosyl)tetraphosphate. ADP + ATP <=> Orthophosphate + P1,P4-Bis(5'-adenosyl)tetraphosphate (R00126, EC 2.7.7.53). Catalysed by ATP adenylyltransferase: DVR14_07495.
* ATP => 3',5'-Cyclic AMP. ATP <=> 3',5'-Cyclic AMP + Diphosphate (R00089, EC 4.6.1.1). Catalysed by adenylate cyclase, class 2: cyaB (DVR14_02325).
* dGTP => dGMP. dGTP + H2O <=> dGMP + Diphosphate (R01855, EC 3.6.1.-). Catalysed by XTP/dITP diphosphohydrolase: DVR14_12740.
* dGMP <=> Deoxyguanosine. dGMP + H2O <=> Deoxyguanosine + Orthophosphate (R01968, EC 3.1.3.5). Catalysed by 5'/3'-nucleotidase: surE.
* N6-Succino-2-amino-2'-deoxyadenylate => dZMP. N6-Succino-2-amino-2'-deoxyadenylate <=> dZMP + Fumarate (R12851, EC 4.3.2.2). Catalysed by adenylosuccinate lyase: DVR14_06195.
* dZDP => dZTP. dZDP + ATP <=> dZTP + ADP (R12853, EC 2.7.4.6). Catalysed by nucleoside-diphosphate kinase: DVR14_18030, DVR14_22160.
* GTP => 3',5'-Cyclic GMP. GTP <=> 3',5'-Cyclic GMP + Diphosphate (R00434, EC 4.6.1.1). Catalysed by adenylate cyclase, class 2: cyaB.
* ITP => IDP. ITP + H2O <=> IDP + Orthophosphate (R00719, EC 3.6.1.73). Catalysed by inosine/xanthosine triphosphatase: yjjX (DVR14_06655).
* IDP <=> ITP. ATP + IDP <=> ADP + ITP (R00722, EC 2.7.4.6). Catalysed by nucleoside-diphosphate kinase: DVR14_18030, DVR14_22160.
* ITP => IMP. ITP + H2O <=> IMP + Diphosphate (R00720, EC 3.6.1.66). Catalysed by XTP/dITP diphosphohydrolase: DVR14_12740.
* ADP-ribose => D-Ribose 5-phosphate. ADP-ribose + H2O <=> AMP + D-Ribose 5-phosphate (R01054, EC 3.6.1.13, 3.6.1.-). Catalysed by ADP-ribose diphosphatase: DVR14_06030, DVR14_10605.
* alpha-D-Ribose 1-phosphate <=> D-Ribose 5-phosphate (R01057, EC 5.4.2.2, 5.4.2.7). Catalysed by phosphomannomutase / phosphoglucomutase: glmM (DVR14_09810); phosphopentomutase: DVR14_15285.
* XTP => Xanthosine 5'-phosphate. XTP + H2O <=> Xanthosine 5'-phosphate + Diphosphate (R02720, EC 3.6.1.66). Catalysed by XTP/dITP diphosphohydrolase: DVR14_12740.
* dIDP <=> dITP. ATP + dIDP <=> ADP + dITP (R03530, EC 2.7.4.6). Catalysed by nucleoside-diphosphate kinase: DVR14_18030, DVR14_22160.
* dITP => 2'-Deoxyinosine 5'-phosphate. dITP + H2O <=> 2'-Deoxyinosine 5'-phosphate + Diphosphate (R03531, EC 3.6.1.66). Catalysed by XTP/dITP diphosphohydrolase: DVR14_12740.
* 3'-AMP => Adenosine. 3'-AMP + H2O <=> Adenosine + Orthophosphate (R01562, EC 3.1.3.6). Catalysed by 5'/3'-nucleotidase: surE.
* Guanosine 3'-phosphate => Guanosine. Guanosine 3'-phosphate + H2O <=> Guanosine + Orthophosphate (R02148, EC 3.1.3.6). Catalysed by 5'/3'-nucleotidase: surE.
* Sulfate => Adenylyl sulfate. ATP + Sulfate <=> Diphosphate + Adenylyl sulfate (R00529, EC 2.7.7.4). Catalysed by sulfate adenylyltransferase subunit 2: DVR14_00860.
* Adenylyl sulfate => P1,P4-Bis(5'-adenosyl)tetraphosphate. Adenylyl sulfate + ATP <=> Sulfate + P1,P4-Bis(5'-adenosyl)tetraphosphate (R01618, EC 2.7.7.53). Catalysed by ATP adenylyltransferase: DVR14_07495.

Other genes on the map:
* DVR14_04990: GMP synthase subunit

Modules complete in this genome:
* De novo purine biosynthesis, PRPP + glutamine => IMP (M00048)
* Adenine ribonucleotide biosynthesis, IMP => ADP,ATP (M00049)
* Deoxyribonucleotide biosynthesis, ADP/GDP/CDP/UDP => dATP/dGTP/dCTP/dUTP (M00053)
* PRPP biosynthesis, ribose-5P => PRPP (M00005)
* Pentose bisphosphate pathway (nucleoside degradation), archaea, nucleoside/NMP => 3-PGA/glycerone phosphate (M00968)
